# RNA degradation - Sulfurovum mangrovi
KEGG pathway smab03018
Organism: Sulfurovum mangrovi (Prokaryotes > Bacteria > Campylobacterota > Sulfurovum)
Genes are placed on KEGG's reference pathway by orthology. The organism may not use every step.
Class: Genetic Information Processing > Folding, sorting and degradation

## Genes
- LN246_02270: RNA pyrophosphohydrolase [K08311; EC 3.6.1.-]
- LN246_14900: RNA pyrophosphohydrolase [K08311; EC 3.6.1.-]
- eno (LN246_00515): phosphopyruvate hydratase [K01689; EC 4.2.1.11]
- LN246_10570: polyribonucleotide nucleotidyltransferase [K00962; EC 2.7.7.8]
- LN246_06955: DEAD/DEAH box helicase [K11927; EC 5.6.2.7]
- LN246_07450: DEAD/DEAH box helicase [K11927; EC 5.6.2.7]
- LN246_02045: ribonuclease R [K12573; EC 3.1.13.1]
- LN246_14640: ribonuclease R [K12573; EC 3.1.13.1]
- LN246_05880: DEAD/DEAH box helicase [K05592; EC 5.6.2.7]
- LN246_07495: DEAD/DEAH box helicase [K05592; EC 5.6.2.7]
- LN246_08235: RecQ family ATP-dependent DNA helicase [K03654; EC 5.6.2.4]
- recQ (LN246_12230): DNA helicase RecQ [K03654; EC 5.6.2.4]
- rho (LN246_10830): transcription termination factor Rho [K03628]
- rny (LN246_03530): ribonuclease Y [K18682; EC 3.1.-.-]
- LN246_13000: ribonuclease J [K12574; EC 3.1.-.-]
- dnaK (LN246_10465): molecular chaperone DnaK [K04043]
- groL (LN246_11005): chaperonin GroEL [K04077; EC 5.6.1.7]
- LN246_11720: RNA degradosome polyphosphate kinase [K00937; EC 2.7.4.1]
- ppk2 (LN246_09505): polyphosphate kinase 2 [K22468; EC 2.7.4.34]
- ppk2 (LN246_10225): polyphosphate kinase 2 [K22468; EC 2.7.4.34]
- ppk2 (LN246_10760): polyphosphate kinase 2 [K22468; EC 2.7.4.34]
